Selenocysteinyl-tRNA(Sec) biosynthesis in Acidihalobacter prosperus

Class: Aminoacyl-tRNA biosynthesis. Proteins placed by automatic annotation (unreviewed entries).

Sub-pathway: L-seryl-tRNA(Sec) from L-serine and tRNA(Sec)
Step 1 of 1: serine--tRNA ligase (EC 6.1.1.11). Genes: serS (Thpro_020734, A0A1A6C8X9)
  tRNA(Sec) + L-serine + ATP = L-seryl-tRNA(Sec) + AMP + diphosphate + H(+) [RHEA:42580]
  tRNA(Ser) + L-serine + ATP = L-seryl-tRNA(Ser) + AMP + diphosphate + H(+) [RHEA:12292]
